UDP-alpha-D-glucuronate biosynthesis in Pseudomonas eucalypticola

Class: Nucleotide-sugar biosynthesis. Proteins placed by automatic annotation (unreviewed entries).

Sub-pathway: UDP-alpha-D-glucuronate from UDP-alpha-D-glucose
Step 1 of 1: UDP-glucose 6-dehydrogenase (EC 1.1.1.22). Genes: HWQ56_11350 (A0A7D5HD00)
  UDP-alpha-D-glucose + 2 NAD(+) + H2O = UDP-alpha-D-glucuronate + 2 NADH + 3 H(+) [RHEA:23596]
